MapMan bin: Lipid metabolism > glycerolipid biosynthesis > phosphatidate > endoplasmic reticulum phosphatidate biosynthesis
Species: Carica papaya
Database: MapMan bin assignment (PLAZA 5.0)
Identifier: 5.2.1.2
Parent bin: Lipid metabolism > glycerolipid biosynthesis > phosphatidate
Child terms with annotated genes: Lipid metabolism > glycerolipid biosynthesis > phosphatidate > endoplasmic reticulum phosphatidate biosynthesis > NAD-dependent glycerol-3-phosphate dehydrogenase (2); Lipid metabolism > glycerolipid biosynthesis > phosphatidate > endoplasmic reticulum phosphatidate biosynthesis > glycerol-3-phosphate acyltransferase (GPAT4-8) (4); Lipid metabolism > glycerolipid biosynthesis > phosphatidate > endoplasmic reticulum phosphatidate biosynthesis > glycerol-3-phosphate acyltransferase (GPAT9) (1); Lipid metabolism > glycerolipid biosynthesis > phosphatidate > endoplasmic reticulum phosphatidate biosynthesis > lysophosphatidate acyltransferase (LPAT) (5)

Lipid metabolism > glycerolipid biosynthesis > phosphatidate > endoplasmic reticulum phosphatidate biosynthesis > NAD-dependent glycerol-3-phosphate dehydrogenase (2):
- Cpa.g.sc182.13
- Cpa.g.sc197.19

Lipid metabolism > glycerolipid biosynthesis > phosphatidate > endoplasmic reticulum phosphatidate biosynthesis > glycerol-3-phosphate acyltransferase (GPAT4-8) (4):
- Cpa.g.sc163.9
- Cpa.g.sc5.298
- Cpa.g.sc11.13
- Cpa.g.sc19.286

Lipid metabolism > glycerolipid biosynthesis > phosphatidate > endoplasmic reticulum phosphatidate biosynthesis > glycerol-3-phosphate acyltransferase (GPAT9) (1):
- Cpa.g.sc20.187

Lipid metabolism > glycerolipid biosynthesis > phosphatidate > endoplasmic reticulum phosphatidate biosynthesis > lysophosphatidate acyltransferase (LPAT) (5):
Cpa.g.sc62.110, Cpa.g.sc64.45, Cpa.g.sc84.67, Cpa.g.sc84.68, Cpa.g.sc92.11
